Organism: Mus musculus (translated from human by orthology)

Regulation collected from pathway and interaction resources:
- Ar (Androgen receptor) regulates transcription of [this gene product] [HTRIdb; PMID 20610535]
- Binding partners, no direction known: Drd3 [HPRD, Lit-BM-17; PMID 14499480]

Target: Clic6
Identifier: Q8BHB9
Protein name: Chloride intracellular channel protein 6